Glycosylphosphatidylinositol-anchor biosynthesis in Albugo candida

Class: Glycolipid biosynthesis. Proteins placed by automatic annotation (unreviewed entries).

Other members. Genes: BN9_003690 (A0A024FYK1), BN9_008660 (A0A024G0A3), BN9_008670 (A0A024G0K0), BN9_014100 (A0A024G234), BN9_022050 (A0A024G454), BN9_031910 (A0A024G6Q6), BN9_031470 (A0A024G6T2), BN9_047720 (A0A024GB55), BN9_058280 (A0A024GDP5), BN9_068260 (A0A024GHG3), BN9_080630 (A0A024GKN2), BN9_092380 (A0A024GMQ8), BN9_087300 (A0A024GMZ2), BN9_091360 (A0A024GP10), BN9_113680 (A0A024GSY1), BN9_113690 (A0A024GT44), BN9_113700 (A0A024GTK1)
